L-lysine biosynthesis via DAP pathway in Hymenobacter arizonensis

Class: Amino-acid biosynthesis. Proteins placed by automatic annotation (unreviewed entries).

Sub-pathway: (S)-tetrahydrodipicolinate from L-aspartate
Step 1 of 4: aspartate kinase (EC 2.7.2.4). Genes: SAMN04515668_0405 (A0A1I5TBU0)
  L-aspartate + ATP = 4-phospho-L-aspartate + ADP [RHEA:23776]
Step 1 of 4: aspartate kinase (EC 2.7.2.4); homoserine dehydrogenase (EC 1.1.1.3). Genes: SAMN04515668_2007 (A0A1I5XS63)
  L-aspartate + ATP = 4-phospho-L-aspartate + ADP [RHEA:23776]
  L-homoserine + NADP(+) = L-aspartate 4-semialdehyde + NADPH + H(+) [RHEA:15761]
  L-homoserine + NAD(+) = L-aspartate 4-semialdehyde + NADH + H(+) [RHEA:15757]
Step 2 of 4: aspartate-semialdehyde dehydrogenase (EC 1.2.1.11). Genes: asd (SAMN04515668_1521, A0A1I5WVY0)
  L-aspartate 4-semialdehyde + phosphate + NADP(+) = 4-phospho-L-aspartate + NADPH + H(+) [RHEA:24284]
Step 3 of 4: 4-hydroxy-tetrahydrodipicolinate synthase (EC 4.3.3.7). Genes: dapA (SAMN04515668_0544, A0A1I5TNT1)
  L-aspartate 4-semialdehyde + pyruvate = (2S,4S)-4-hydroxy-2,3,4,5-tetrahydrodipicolinate + H2O + H(+) [RHEA:34171]

Sub-pathway: DL-2,6-diaminopimelate from LL-2,6-diaminopimelate
Step 1 of 1: diaminopimelate epimerase (EC 5.1.1.7). Genes: dapF (SAMN04515668_3523, A0A1I6ABX2)
  (2S,6S)-2,6-diaminopimelate = meso-2,6-diaminopimelate [RHEA:15393]

Sub-pathway: L-lysine from DL-2,6-diaminopimelate
Step 1 of 1: diaminopimelate decarboxylase (EC 4.1.1.20). Genes: lysA (SAMN04515668_2081, A0A1I5XW53)
  meso-2,6-diaminopimelate + H(+) = L-lysine + CO2 [RHEA:15101]
